EMBL GEMs Chromobacterium amazonense DSM 26508: Lipopolysaccharide Biosynthesis / Recycling
Organism: Chromobacterium amazonense DSM 26508
34 reactions and 32 genes.
The model file names no subsystems; reactions are grouped by the subsystem or pathway that their identifiers have in BiGG, VMH, KEGG or MetaCyc, so a group may be only a fragment of its pathway.

1. 3-deoxy -D-manno-octulosonic -acid 8-phosphate synthase (KDOPS), EC 2.5.1.55
   D-Arabinose 5-phosphate + H2O + Phosphoenolpyruvate → 3-Deoxy-D-manno-octulosonate 8-phosphate + Phosphate  (cytosol)
   Genes: WP_071109113.1 or WP_071110454.1

2. 3-deoxy-manno-octulosonate-8-phosphatase (KDOPP), EC 3.1.3.45
   H2O + 3-Deoxy-D-manno-octulosonate 8-phosphate → 3-Deoxy-D-manno-2-octulosonate + Phosphate  (cytosol)
   Genes: WP_071109019.1

3. 3-deoxy-manno-octulosonate cytidylyltransferase (KDOCT2), EC 2.7.7.38
   CTP + 3-Deoxy-D-manno-2-octulosonate → CMP-3-deoxy-D-manno-octulosonate + Diphosphate  (cytosol)
   Genes: WP_043627245.1

4. 3-deoxy-D-manno-octulosonic acid transferase (MOAT), EC 2.4.99.12
   CMP-3-deoxy-D-manno-octulosonate + 2,3,2'3'-Tetrakis(beta-hydroxymyristoyl)-D-glucosaminyl-1,6-beta-D-glucosamine 1,4'-bisphosphate → CMP + H+ + KDO-lipid IV(A)  (cytosol)
   Genes: WP_071110747.1

5. 3-deoxy-D-manno-octulosonic acid transferase (MOAT2), EC 2.4.99.13
   CMP-3-deoxy-D-manno-octulosonate + KDO-lipid IV(A) → CMP + H+ + KDO(2)-lipid IV(A)  (cytosol)
   Genes: WP_071110747.1

6. Endotoxin Synthesis (lauroyl transferase) (EDTXS1), EC 2.3.1.241
   Dodecanoyl-ACP (n-C12:0ACP) + KDO(2)-lipid IV(A) → Acyl carrier protein + KDO(2)-lipid IV(A) with laurate  (cytosol)
   Genes: WP_071109993.1

7. UDP-N-acetylglucosamine acyltransferase (UAGAAT), EC 2.3.1.129
   (R)-3-Hydroxytetradecanoyl-[acyl-carrier protein] + UDP-N-acetyl-D-glucosamine ⇌ Acyl carrier protein + UDP-3-O-(3-hydroxytetradecanoyl)-N-acetylglucosamine  (cytosol)
   Genes: WP_043624950.1 or (WP_043620875.1 and WP_043624950.1)

8. UDP-3-O-acetylglucosamine deacetylase (UHGADA), EC 3.5.1.108
   H2O + UDP-3-O-(3-hydroxytetradecanoyl)-N-acetylglucosamine → Acetate + UDP-3-O-(3-hydroxytetradecanoyl)-D-glucosamine  (cytosol)
   Genes: WP_083340780.1

9. UDP-3-O-(3-hydroxymyristoyl)glucosamine acyltransferase (U23GAAT), EC 2.3.1.191
   (R)-3-Hydroxytetradecanoyl-[acyl-carrier protein] + UDP-3-O-(3-hydroxytetradecanoyl)-D-glucosamine → Acyl carrier protein + H+ + UDP-2,3-bis(3-hydroxytetradecanoyl)glucosamine  (cytosol)
   Genes: WP_071108527.1

10. Lipid A disaccaride synthase (LPADSS), EC 2.4.1.182
   2,3-Bis(3-hydroxytetradecanoyl)-beta-D-glucosaminyl 1-phosphate + UDP-2,3-bis(3-hydroxytetradecanoyl)glucosamine → H+ + Lipid A Disaccharide + UDP  (cytosol)
   Genes: WP_071108528.1

11. Tetraacyldisaccharide 4'kinase (TDSK), EC 2.7.1.130
   ATP + Lipid A Disaccharide → ADP + H+ + 2,3,2'3'-Tetrakis(beta-hydroxymyristoyl)-D-glucosaminyl-1,6-beta-D-glucosamine 1,4'-bisphosphate  (cytosol)
   Genes: WP_071109008.1

12. UDP-sugar hydrolase (USHD), EC 3.6.1.54
   H2O + UDP-2,3-bis(3-hydroxytetradecanoyl)glucosamine → 2 H+ + 2,3-Bis(3-hydroxytetradecanoyl)-beta-D-glucosaminyl 1-phosphate + UMP  (cytosol)
   Genes: WP_071108782.1 or WP_071110865.1

13. Endotoxin Synthesis (myristoyl transferase) (EDTXS2), EC 2.3.1.243
   KDO(2)-lipid IV(A) with laurate + Myristoyl-ACP (n-C14:0ACP) → Acyl carrier protein + KDO(2)-lipid (A)  (cytosol)

14. Heptosyltransferase I (LPS core synthesis) (HEPT1), EC 2.4
   ADP-L-glycero-D-manno-heptose + KDO(2)-lipid (A) → ADP + H+ + Heptosyl-kdo2-lipidA  (cytosol)
   Genes: WP_071110809.1

15. Heptosyltransferase II (LPS core synthesis) (HEPT2), EC 2
   ADP-L-glycero-D-manno-heptose + Heptosyl-kdo2-lipidA → ADP + H+ + Heptosyl-heptosyl-kdo2-lipidA  (cytosol)
   Genes: WP_071108469.1

16. Glucosyltransferase (LPS core synthesis) (glucosyl-(1->4Hep1)-heptosyl-(1->3)-heptosyl-(1->5)-kdo2-lipidA) (GLCTR4)
   Heptosyl-heptosyl-kdo2-lipidA + UDPglucose → H+ + UDP + Glucosyl-heptosyl-heptosyl-kdo2-lipidA  (cytosol)
   Genes: WP_043624781.1

17. Heptosyltransferase (LPS core synthesis) (heptosyl-(1->3Hep2)-glucosyl-(1->4Hep1)-heptosyl-(1->3)-heptosyl-(1->5)-kdo2-lipidA) (HEPT5)
   ADP-L-glycero-D-manno-heptose + Glucosyl-heptosyl-heptosyl-kdo2-lipidA → ADP + H+ + Heptosyl-glucosyl-heptosyl-heptosyl-kdo2-lipidA  (cytosol)

18. Geobacter metallireucens modelified lipid A transport via ABC system (periplasm) (GM1LIPAabcpp)
   ATP [cytosol] + H2O [cytosol] + Heptosyl-glucosyl-heptosyl-heptosyl-kdo2-lipidA [cytosol] → ADP [cytosol] + H+ [cytosol] + Phosphate [cytosol] + Heptosyl-glucosyl-heptosyl-heptosyl-kdo2-lipidA [periplasm]
   Genes: WP_071109921.1

19. 4-amino-4-deoxy-L-arabinotransferase (LPS lipid A modification, periplasmic face of membrane)) (LA4NTGM1pp)
   Undecaprenyl phosphate-4-amino-4-deoxy-L-arabinose + Heptosyl-glucosyl-heptosyl-heptosyl-kdo2-lipidA → Undecaprenyl phosphate + 4-Amino-4-deoxy-L-arabinose modified core oligosaccharide lipid A (G. metallireducens, variant 1)  (periplasm)
   Genes: WP_083340932.1

20. G. metallireducens core lipid A transport via ABC system (periplasm to extracellular) (GM1LIPAabctex)
   ATP [cytosol] + H2O [cytosol] + 4-Amino-4-deoxy-L-arabinose modified core oligosaccharide lipid A (G. metallireducens, variant 1) [periplasm] → ADP [cytosol] + H+ [cytosol] + Phosphate [cytosol] + 4-Amino-4-deoxy-L-arabinose modified core oligosaccharide lipid A (G. metallireducens, variant 1) [extracellular space]

21. Undecaprenyl phosphate transport (cytoplasm to periplasm) (UDCPPtppi)
   Undecaprenyl phosphate [periplasm] → Undecaprenyl phosphate [cytosol]

22. Undecaprenyl phosphate-L-Ara4FN transferase (UPLA4FNT)
   Undecaprenyl phosphate + Uridine 5''-diphospho-{beta}-4-deoxy-4-formamido-L-arabinose → Undecaprenyl phosphate-4-amino-4-formyl-L-arabinose + UDP  (cytosol)
   Genes: WP_071109224.1 or WP_071109881.1

23. Undecaprenyl phosphate-L-Ara4FN formylase (UPLA4FNF)
   H2O + Undecaprenyl phosphate-4-amino-4-formyl-L-arabinose → Formate + Undecaprenyl phosphate-4-amino-4-deoxy-L-arabinose  (cytosol)
   Genes: WP_071110022.1

24. Transport (cytoplasm to periplasm) (ULA4Ntppi)
   Undecaprenyl phosphate-4-amino-4-deoxy-L-arabinose [cytosol] → Undecaprenyl phosphate-4-amino-4-deoxy-L-arabinose [periplasm]

25. Lipid A transport via ABC system (periplasm) (LIPAabcpp)
   ATP [cytosol] + H2O [cytosol] + KDO(2)-lipid (A) [cytosol] → ADP [cytosol] + H+ [cytosol] + Phosphate [cytosol] + KDO(2)-lipid (A) [periplasm]
   Genes: WP_071109921.1

26. Lipid A transport via ABC system (periplasm to extracellular) (LIPAabctex)
   ATP [cytosol] + H2O [cytosol] + KDO(2)-lipid (A) [periplasm] → ADP [cytosol] + H+ [cytosol] + Phosphate [cytosol] + KDO(2)-lipid (A) [extracellular space]

27. Sedoheptulose 7-phosphate isomerase (S7PI), EC 5.3.1.28
   Sedoheptulose 7-phosphate → D-Glycero-D-manno-heptose 7-phosphate  (cytosol)
   Genes: WP_043620403.1 or WP_043627289.1 or WP_071110667.1

28. D-glycero-D-manno-heptose 7-phosphate kinase (GMHEPK)
   ATP + D-Glycero-D-manno-heptose 7-phosphate → ADP + D-Glycero-D-manno-heptose 1,7-bisphosphate + H+  (cytosol)
   Genes: WP_071109711.1 or WP_083340751.1

29. D-glycero-D-manno-heptose 1,7-bisphosphate phosphatase (GMHEPPA)
   D-Glycero-D-manno-heptose 1,7-bisphosphate + H2O → D-Glycero-D-manno-heptose 1-phosphate + Phosphate  (cytosol)

30. D-glycero-D-manno-hepose 1-phosphate adenyltransferase (GMHEPAT), EC 2.7.7.70
   ATP + D-Glycero-D-manno-heptose 1-phosphate + H+ → ADP-D-glycero-D-manno-heptose + Diphosphate  (cytosol)
   Genes: WP_071109711.1 or WP_083340751.1

31. ADP-D-glycero-D-manno-heptose epimerase (AGMHE), EC 5.1.3.20
   ADP-D-glycero-D-manno-heptose → ADP-L-glycero-D-manno-heptose  (cytosol)
   Genes: WP_071108407.1

32. UDP-glucuronate C-4'' decarboxylase (UDPGDC), EC 1.1.1.305
   NAD+ + UDP-D-glucuronate → CO2 + NADH + UDP-4-keto-pyranose  (cytosol)
   Genes: WP_071109879.1 or WP_071109880.1

33. UDP-4''-ketopentose:UDP-4-amino-4-deoxy-L-arabinose aminotransferase (UDPKAAT), EC 2.6.1.87
   L-Glutamate + UDP-4-keto-pyranose ⇌ 2-Oxoglutarate + Uridine 5''-diphospho-{beta}-4-deoxy-4-amino-L-arabinose  (cytosol)
   Genes: WP_071109291.1 or WP_071109882.1

34. UDP-L-Ara4N formyltransferase (ULA4NFT), EC 2.1.2.13
   10-Formyltetrahydrofolate + Uridine 5''-diphospho-{beta}-4-deoxy-4-amino-L-arabinose → H+ + 5,6,7,8-Tetrahydrofolate + Uridine 5''-diphospho-{beta}-4-deoxy-4-formamido-L-arabinose  (cytosol)
   Genes: WP_071109880.1

Genes: WP_071108407.1, WP_071109993.1, WP_043624781.1, WP_071109921.1, WP_071109711.1, WP_083340751.1, WP_071110809.1, WP_071108469.1, WP_043627245.1, WP_071109019.1, WP_071109113.1, WP_071110454.1, WP_083340932.1, WP_071108528.1, WP_071110747.1, WP_043620403.1, WP_043627289.1, WP_071110667.1, WP_071109008.1, WP_071108527.1, WP_043624950.1, WP_043620875.1, WP_071109879.1, WP_071109880.1, WP_071109291.1, WP_071109882.1, WP_083340780.1, WP_071110022.1, WP_071109224.1, WP_071109881.1, WP_071108782.1, WP_071110865.1